L-proline degradation into L-glutamate in Microbulbifer donghaiensis

Class: Amino-acid degradation. Proteins placed by automatic annotation (unreviewed entries).

Sub-pathway: L-glutamate from L-proline
Step 2 of 2: L-glutamate gamma-semialdehyde dehydrogenase (EC 1.2.1.88); proline dehydrogenase (EC 1.5.5.2). Genes: SAMN04487965_0516 (A0A1M4VU11)
  L-glutamate 5-semialdehyde + NAD(+) + H2O = L-glutamate + NADH + 2 H(+) [RHEA:30235]
  L-proline + a quinone = (S)-1-pyrroline-5-carboxylate + a quinol + H(+) [RHEA:23784]
